Purine nucleoside salvage in Thermococcus celericrescens

Class: Purine metabolism. Proteins placed by automatic annotation (unreviewed entries).

Member: purine-nucleoside phosphorylase (EC 2.4.2.1). Genes: APY94_02810 (A0A100XZ41)
  a purine D-ribonucleoside + phosphate = a purine nucleobase + alpha-D-ribose 1-phosphate [RHEA:19805]
